Chromatin organisation > histone chaperone activities > histone chaperone (ASF1)
Oryza sativa Kitaake, MapMan bin assignment (PLAZA 5.0)

Identifier: 12.2.4
Parent bin: Chromatin organisation > histone chaperone activities

Genes assigned to this bin (2):
- OsKitaake01g282000
- OsKitaake05g255200
